FoxO signaling pathway - Nannospalax galili (Upper Galilee mountains blind mole rat)
KEGG pathway ngi04068
Organism: Nannospalax galili (Upper Galilee mountains blind mole rat) (Eukaryotes > Animals > Mammals > Rodents)
Genes are placed on KEGG's reference pathway by orthology. The organism may not use every step.
Class: Environmental Information Processing > Signal transduction

The forkhead box O (FOXO) family of transcription factors regulates the expression of genes in cellular physiological events including apoptosis, cell-cycle control, glucose metabolism, oxidative stress resistance, and longevity. A central regulatory mechanism of FOXO proteins is phosphorylation by the serine-threonine kinase Akt/protein kinase B (Akt/PKB), downstream of phosphatidylinositol 3-kinase (PI3K), in response to insulin or several growth factors. Phosphorylation at three conserved residues results in the export of FOXO proteins from the nucleus to the cytoplasm, thereby decreasing expression of FOXO target genes. In contrast, the stress-activated c-Jun N-terminal kinase (JNK) and the energy sensing AMP-activated protein kinase (AMPK), upon oxidative and nutrient stress stimuli phosphorylate and activate FoxOs. Aside from PKB, JNK and AMPK, FOXOs are regulated by multiple players through several post-translational modifications, including phosphorylation, but also acetylation, methylation and ubiquitylation.

[Interactions and regulation (reference wiring, genes placed by orthology)]
Tgfb1/Tgfb2/Tgfb3 activates Tgfbr1/Tgfbr2.
Tgfbr1/Tgfbr2 activates Smad3.
ADP activates Stk11.
Stk11 activates Prkaa2 group (Prkaa2, Prkaa1, Prkab1, Prkab2, Prkag3, Prkag2, Prkag1) and Foxo1 group (Foxo1, Foxo3, Foxo4, Foxo6) by phosphorylation.
Prkaa2 group activates Foxo1 group by phosphorylation.
AMP activates Stk11.
Smad4 activates Smad3.
Mapk8/Mapk10/Mapk9 activates Foxo1 group by phosphorylation.
Stk4 activates Foxo1 group by phosphorylation.
Nlk inhibits Foxo1 group by phosphorylation.
Igf1 activates Igf1r.
Igf1r activates Irs1 group (Irs1, Irs2, Irs4, 103733517 [IRS3]).
Irs1 group activates Pik3cd group (Pik3cd, Pik3ca, Pik3cb, Pik3r2, Pik3r3, Pik3r1).
Pik3cd group activates Phosphatidylinositol-3,4,5-trisphosphate.
Phosphatidylinositol-3,4,5-trisphosphate activates Pdpk1.
Pdpk1 activates Chuk/Ikbkb, Akt3/Akt2/Akt1 and Sgk1 group (Sgk1, Sgk2, 103733926 [SGK1], 103751373 [SGK3]) by phosphorylation.
Sgk1 group inhibits Foxo1 group by phosphorylation.
Akt3/Akt2/Akt1 activates Chuk/Ikbkb by phosphorylation.
Akt3/Akt2/Akt1 inhibits Foxo1 group by phosphorylation.
Chuk/Ikbkb inhibits Foxo1 group by phosphorylation.
Chuk/Ikbkb inhibits Pten.
Pten inhibits Phosphatidylinositol-3,4,5-trisphosphate by dephosphorylation.
Ins activates Insr.
Insr activates Irs1 group.
Setd7 inhibits Foxo1 group by methylation.
L-Glutamate activates Grm1.
Grm1 binds Homer3/Homer2/Homer1 and Agap2.
Homer3/Homer2/Homer1 indirectly activates Pik3cd group.
Agap2 indirectly activates Pik3cd group.
Il6 indirectly activates Stat3.
Stat3 activates Foxo1 group.
Il10 indirectly activates Stat3.
Csnk1e activates Foxo1 group by phosphorylation.
Mapk12 group (Mapk12, Mapk11, Mapk13, Mapk14) activates Foxo1 group by phosphorylation.
Cdk2 inhibits Foxo1 group by phosphorylation.
Prmt1 activates Foxo1 group by methylation.
Usp7 inhibits Foxo1 group.
Foxo1 group induces expression of Ccnb1/Ccnb2/103726150 [CCNB3], Ccnd1/Ccnd2, Ccng2, Cdkn2b, Cdkn2d, Cdkn1a, Cdkn1b, Rbl2, Plk1 group (Plk1, Plk2, Plk3, Plk4), Gadd45b/Gadd45a/Gadd45g, Faslg, Bcl2l11, Tnfsf10, Bcl6, Bnip3, Atg12, Gabarapl2/Gabarapl1/Gabarap, Cat, Sod2, Atm, Pck2/Pck1, G6pc1/G6pc3, Il7r, Klf2, S1pr1/S1pr4, Rag1/Rag2, Fbxo25/Fbxo32 and Depp1.
Egf activates Egfr.
Egfr activates Grb2.
Grb2 activates Sos2/Sos1.
Sos2/Sos1 activates Hras/Kras/Nras.
Hras/Kras/Nras activates Braf/Raf1/Araf.
Braf/Raf1/Araf activates Map2k1/Map2k2 by phosphorylation.
Map2k1/Map2k2 activates Mapk3/Mapk1 by phosphorylation.
Mapk3/Mapk1 inhibits Foxo1 group by phosphorylation.

[Genes]
Nlk (103724495): nemo like kinase [K04468; EC 2.7.11.24]
Sgk1 (103724913): serum/glucocorticoid regulated kinase 1 [K13302; EC 2.7.11.1]
Gabarapl2 (103725661): GABA type A receptor associated protein like 2 [K08341]
Bnip3 (103725822): BCL2 interacting protein 3 [K15464]
Il10 (103725974): interleukin 10 [K05443]
Braf (103726107): B-Raf proto-oncogene, serine/threonine kinase [K04365; EC 2.7.11.1]
103726150: G2\/mitotic-specific cyclin-B3-like [K21771]
Plk4 (103726217): polo like kinase 4 [K08863; EC 2.7.11.21]
Mapk3 (103726390): mitogen-activated protein kinase 3 [K04371; EC 2.7.11.24]
Ikbkb (103726621): inhibitor of nuclear factor kappa B kinase subunit beta [K07209; EC 2.7.11.10]
Smad4 (103726635): SMAD family member 4 [K04501]
Prkab1 (103726789): protein kinase AMP-activated non-catalytic subunit beta 1 [K07199]
Homer3 (103726852): homer scaffolding protein 3 [K15010]
Pik3r2 (103726879): phosphoinositide-3-kinase regulatory subunit 2 [K02649]
Klf2 (103726924): Kruppel like factor 2 [K17845]
Atg12 (103727418): autophagy related 12 [K08336]
Ccnd2 (103727547): cyclin D2 [K10151]
Prkag3 (103727728): protein kinase AMP-activated non-catalytic subunit gamma 3 [K07200]
Irs1 (103727788): insulin receptor substrate 1 [K16172]
Tgfb2 (103728817): transforming growth factor beta 2 [K13376]
Pik3r3 (103730305): phosphoinositide-3-kinase regulatory subunit 3 [K02649]
Cdkn2b (103730664): cyclin dependent kinase inhibitor 2B [K04685]
Foxg1 (103730930): forkhead box G1 [K09385]
Atm (103731335): ATM serine/threonine kinase [K04728; EC 2.7.11.1]
Sos2 (103731514): SOS Ras/Rho guanine nucleotide exchange factor 2 [K03099]
Usp7 (103731591): ubiquitin specific peptidase 7 [K11838; EC 3.4.19.12]
Rbl2 (103731674): RB transcriptional corepressor like 2 [K16332]
Fbxo25 (103731946): F-box protein 25 [K10305]
Prkab2 (103731998): protein kinase AMP-activated non-catalytic subunit beta 2 [K07199]
Grb2 (103732729): growth factor receptor bound protein 2 [K04364]
Pik3cd (103733121): phosphatidylinositol-4,5-bisphosphate 3-kinase catalytic subunit delta [K00922; EC 2.7.1.153]
103733517: insulin receptor substrate 3 [K17445]
Igf1 (103733723): insulin like growth factor 1 [K05459]
Sirt1 (103733767): sirtuin 1 [K11411; EC 2.3.1.286]
Plk2 (103733921): polo like kinase 2 [K08861; EC 2.7.11.21]
103733926: serine\/threonine-protein kinase Sgk1-like [K13302; EC 2.7.11.1]
Prkaa2 (103734094): protein kinase AMP-activated catalytic subunit alpha 2 [K07198; EC 2.7.11.31]
Sod2 (103734793): superoxide dismutase 2 [K04564; EC 1.15.1.1]
Nras (103734938): neuroblastoma RAS viral oncogene homolog [K07828]
Mapk8 (103735023): mitogen-activated protein kinase 8 [K04440; EC 2.7.11.24]
Mapk12 (103735473): mitogen-activated protein kinase 12 [K04441; EC 2.7.11.24]
Mapk11 (103735474): mitogen-activated protein kinase 11 [K04441; EC 2.7.11.24]
Stat3 (103735896): signal transducer and activator of transcription 3 [K04692]
G6pc1 (103735922): glucose-6-phosphatase catalytic subunit [K01084; EC 3.1.3.9]
Foxo6 (103736000): forkhead box O6 [K17847]
Kras (103736717): KRAS proto-oncogene, GTPase [K07827]
Map2k1 (103736801): mitogen-activated protein kinase kinase 1 [K04368; EC 2.7.12.2]
Smad3 (103736807): SMAD family member 3 [K23605]
Grm1 (103737030): glutamate metabotropic receptor 1 [K04603]
Ccnb2 (103737154): cyclin B2 [K21770]
S1pr4 (103737246): sphingosine-1-phosphate receptor 4 [K04293]
Map2k2 (103737276): mitogen-activated protein kinase kinase 2 [K04369; EC 2.7.12.2]
Gadd45b (103737285): growth arrest and DNA damage inducible beta [K04402]
Stk11 (103737337): serine/threonine kinase 11 [K07298; EC 2.7.11.1]
Cdkn1b (103737662): cyclin dependent kinase inhibitor 1B [K06624]
Pten (103738044): phosphatase and tensin homolog [K01110; EC 3.1.3.16, 3.1.3.48, 3.1.3.67]
Fbxo32 (103738166): F-box protein 32 [K10305]
G6pc3 (103738281): glucose-6-phosphatase catalytic subunit 3 [K01084; EC 3.1.3.9]
Pik3ca (103738596): phosphatidylinositol-4,5-bisphosphate 3-kinase catalytic subunit alpha [K00922; EC 2.7.1.153]
Pik3r1 (103738715): phosphoinositide-3-kinase regulatory subunit 1 [K02649]
Ccnb1 (103738717): cyclin B1 [K05868]
Ins (103738986): insulin [K04526]
Bcl6 (103739331): B-cell CLL/lymphoma 6 [K15618]
Pck2 (103739439): phosphoenolpyruvate carboxykinase 2, mitochondrial [K01596; EC 4.1.1.32]
Cdkn1a (103739652): cyclin dependent kinase inhibitor 1A [K06625]
Mapk13 (103739659): mitogen-activated protein kinase 13 [K04441; EC 2.7.11.24]
Mapk14 (103739660): mitogen-activated protein kinase 14 [K04441; EC 2.7.11.24]
Tgfb3 (103739777): transforming growth factor beta 3 [K13377]
Tnfsf10 (103739879): tumor necrosis factor superfamily member 10 [K04721]
Faslg (103740694): Fas ligand [K04389]
Il6 (103740849): interleukin 6 [K05405]
Il7r (103741311): interleukin 7 receptor [K05072]
Skp2 (103741317): S-phase kinase associated protein 2 [K03875]
Prkaa1 (103741338): protein kinase AMP-activated catalytic subunit alpha 1 [K07198; EC 2.7.11.31]
Mapk1 (103741442): mitogen-activated protein kinase 1 [K04371; EC 2.7.11.24]
Pck1 (103741614): phosphoenolpyruvate carboxykinase 1 [K01596; EC 4.1.1.32]
Araf (103741627): A-Raf proto-oncogene, serine/threonine kinase [K08845; EC 2.7.11.1]
S1pr1 (103741878): sphingosine-1-phosphate receptor 1 [K04288]
Setd7 (103742371): SET domain containing lysine methyltransferase 7 [K11431; EC 2.1.1.364]
Ccng2 (103742461): cyclin G2 [K10146]
Egf (103742642): epidermal growth factor [K04357]
Agap2 (103742898): ArfGAP with GTPase domain, ankyrin repeat and PH domain 2 [K17848]
Pik3cb (103742946): phosphatidylinositol-4,5-bisphosphate 3-kinase catalytic subunit beta [K00922; EC 2.7.1.153]
Homer2 (103743207): homer scaffolding protein 2 [K15010]
Insr (103743312): insulin receptor [K04527; EC 2.7.10.1]
Gadd45a (103743354): growth arrest and DNA damage inducible alpha [K04402]
Ep300 (103743486): E1A binding protein p300 [K04498; EC 2.3.1.48]
Prmt1 (103743675): protein arginine methyltransferase 1 [K11434; EC 2.1.1.319]
Sos1 (103743944): SOS Ras/Rac guanine nucleotide exchange factor 1 [K03099]
Pdpk1 (103743959): 3-phosphoinositide dependent protein kinase 1 [K06276; EC 2.7.11.1]
Chuk (103743976): conserved helix-loop-helix ubiquitous kinase [K04467; EC 2.7.11.10]
Crebbp (103744441): CREB binding protein [K04498; EC 2.3.1.48]
Tgfbr2 (103744639): transforming growth factor beta receptor 2 [K04388; EC 2.7.11.30]
Tgfbr1 (103744902): transforming growth factor beta receptor 1 [K04674; EC 2.7.11.30]
Depp1 (103745024): chromosome unknown C10orf10 homolog [K27679]
Mdm2 (103745079): MDM2 proto-oncogene [K06643; EC 2.3.2.27]
Prkag2 (103745323): protein kinase AMP-activated non-catalytic subunit gamma 2 [K07200]
Gabarapl1 (103745480): GABA type A receptor associated protein like 1 [K08341]
Cdk2 (103746495): cyclin dependent kinase 2 [K02206; EC 2.7.11.22]
Plk3 (103746591): polo like kinase 3 [K08862; EC 2.7.11.21]
Akt3 (103746884): AKT serine/threonine kinase 3 [K04456; EC 2.7.11.1]
Plk1 (103746931): polo like kinase 1 [K06631; EC 2.7.11.21]
Foxo1 (103747066): forkhead box O1 [K07201]
Cdkn2d (103747554): cyclin dependent kinase inhibitor 2D [K06623]
Sgk2 (103748372): SGK2, serine/threonine kinase 2 [K13303; EC 2.7.11.1]
Stk4 (103748401): serine/threonine kinase 4 [K04411]
Csnk1e (103748588): casein kinase 1 epsilon [K08960; EC 2.7.11.1]
Egfr (103748852): epidermal growth factor receptor [K04361; EC 2.7.10.1]
Mapk10 (103748972): mitogen-activated protein kinase 10 [K04440; EC 2.7.11.24]
Mapk9 (103749366): mitogen-activated protein kinase 9 [K04440; EC 2.7.11.24]
Igf1r (103749467): insulin like growth factor 1 receptor [K05087; EC 2.7.10.1]
Cat (103749495): catalase [K03781; EC 1.11.1.6]
Rag1 (103749514): recombination activating 1 [K10628; EC 2.3.2.27]
Rag2 (103749516): recombination activating 2 [K10988]
Foxo3 (103749566): forkhead box O3 [K09408]
Irs4 (103750027): insulin receptor substrate 4 [K17446]
Homer1 (103750284): homer scaffolding protein 1 [K15010]
Prkag1 (103750569): protein kinase AMP-activated non-catalytic subunit gamma 1 [K07200]
Akt2 (103750757): AKT serine/threonine kinase 2 [K04456; EC 2.7.11.1]
Bcl2l11 (103750963): BCL2 like 11 [K16341]
Hras (103751075): HRas proto-oncogene, GTPase [K02833]
Gadd45g (103751225): growth arrest and DNA damage inducible gamma [K04402]
103751373: serine\/threonine-protein kinase Sgk3 [K13304; EC 2.7.11.1]
Raf1 (103751450): Raf-1 proto-oncogene, serine/threonine kinase [K04366; EC 2.7.11.1]
Ccnd1 (103751498): cyclin D1 [K04503]
Tgfb1 (103751514): transforming growth factor beta 1 [K13375]
Irs2 (103751690): insulin receptor substrate 2 [K07187]
Foxo4 (103751958): forkhead box O4 [K12358]
Slc2a4 (103752150): solute carrier family 2 member 4 [K07191]
Gabarap (103752156): GABA type A receptor-associated protein [K08341]
Akt1 (103752536): AKT serine/threonine kinase 1 [K04456; EC 2.7.11.1]

[Compounds on the reference map, across all species]
ADP; AMP; L-Glutamate; D-Glucose; Phosphatidylinositol-3,4,5-trisphosphate

[Related pathways]
Glycolysis / Gluconeogenesis; Citrate cycle (TCA cycle); Oxidative phosphorylation; MAPK signaling pathway; Cell cycle; Ubiquitin mediated proteolysis; Autophagy - animal; PI3K-Akt signaling pathway; Apoptosis; TGF-beta signaling pathway; JAK-STAT signaling pathway; Insulin signaling pathway
